Molybdopterin biosynthesis in Psilopogon haemacephalus

Class: Cofactor biosynthesis. Proteins placed by automatic annotation (unreviewed entries).

Member: molybdopterin molybdotransferase (EC 2.10.1.1); molybdopterin adenylyltransferase (EC 2.7.7.75). Genes: Gphn (PSIHAE_R14361, A0A7K9CET2)
  adenylyl-molybdopterin + molybdate = Mo-molybdopterin + AMP + H(+) [RHEA:35047]
  molybdopterin + ATP + H(+) = adenylyl-molybdopterin + diphosphate [RHEA:31331]
